FMN biosynthesis in Polaribacter aestuariivivens

Class: Cofactor biosynthesis. Proteins placed by automatic annotation (unreviewed entries).

Sub-pathway: FMN from riboflavin (ATP route)
Step 1 of 1: riboflavin kinase (EC 2.7.1.26); FAD synthase (EC 2.7.7.2). Genes: FDT66_06180 (A0A5S3N4Y2)
  riboflavin + ATP = FMN + ADP + H(+) [RHEA:14357]
  FMN + ATP + H(+) = FAD + diphosphate [RHEA:17237]
